# ECM-receptor interaction - Siniperca chuatsi (mandarin fish)
KEGG pathway schu04512
Organism: Siniperca chuatsi (mandarin fish) (Eukaryotes > Animals > Fishes > other Teleostei)
The steps and any description are KEGG's general ones. This genome's genes are matched to them by orthology.
Class: Environmental Information Processing > Signaling molecules and interaction

The extracellular matrix (ECM) consists of a complex mixture of structural and functional macromolecules and serves an important role in tissue and organ morphogenesis and in the maintenance of cell and tissue structure and function. Specific interactions between cells and the ECM are mediated by transmembrane molecules, mainly integrins and perhaps also proteoglycans, CD36, or other cell-surface-associated components. These interactions lead to a direct or indirect control of cellular activities such as adhesion, migration, differentiation, proliferation, and apoptosis. In addition, integrins function as mechanoreceptors and provide a force-transmitting physical link between the ECM and the cytoskeleton. Integrins are a family of glycosylated, heterodimeric transmembrane adhesion receptors that consist of noncovalently bound alpha- and beta-subunits.

Interactions and regulation (reference wiring, genes placed by orthology):
  Key: -> activation, -| inhibition, => induced expression, =| repressed expression, --- binding, -+- dissociation, ..> indirect effect, -/- lost interaction, ... state change.
  col1a2 group (col1a2, col1a1b, col1a1a, col2a1b, col2a1a, col4a6, col4a5, col4a3, col4a4, col4a2, col4a1, col6a3, col6a1, col6a2, col9a2, col9a1a, col9a3, col9a1b, 122886692 [COL4A], 122886693 [COL4A], 122881113 [COL6A], 122881114 [COL6A], 122886132 [COL6A], 122864504 [COL9A]) -> the complex of itgb1a/122887601 [ITGB1] + itga1
  lamc1 group (lamc1, lamb1b, lamb1a, lama2, lama1, lama5, lama4, lamb2, lamb2l, lamb3, lamb4, lamc2, lamc3, 122887132 [LAMA3_5]) -> the complex of itgb1a/122887601 [ITGB1] + itga1
  col1a2 group -> the complex of itga2.2 + itgb1a/122887601 [ITGB1]
  lamc1 group -> the complex of itga2.2 + itgb1a/122887601 [ITGB1]
  fn1b/fn1a -> the complex of itga8 + itgb1a/122887601 [ITGB1]
  vtna/vtnb -> the complex of itga8 + itgb1a/122887601 [ITGB1]
  tnca group (tnca, tncb, tnxba, tnn, tnr, 122864481 [TN]) -> the complex of itga8 + itgb1a/122887601 [ITGB1]
  the complex of npnta/122870123 [NPNT] + frem1a group (frem1a, frem1b, frem2b, 122888524 [FREM1_2]) + fras1 -> the complex of itga8 + itgb1a/122887601 [ITGB1]
  vtna/vtnb -> the complex of itgav + itgb3a/122867200 [ITGB3]
  fn1b/fn1a -> the complex of itgav + itgb3a/122867200 [ITGB3]
  vwf -> the complex of itgav + itgb3a/122867200 [ITGB3]
  col1a2 group -> cd44b
  cd44b is linked to Hyaluronic acid via Hyaluronic acid
  fn1b/fn1a -> cd44b
  lamc1 group -> cd44b
  col1a2 group -> sdc4/122863449 [SDC4]
  fn1b/fn1a -> sdc4/122863449 [SDC4]
  chad -> the complex of itga2.2 + itgb1a/122887601 [ITGB1]
  lamc1 group -> the complex of itga3b/122869156 [ITGA3] + itgb1a/122887601 [ITGB1]
  reln -> the complex of itga3b/122869156 [ITGA3] + itgb1a/122887601 [ITGB1]
  thbs1b group (thbs1b, thbs4b, thbs4a, thbs3a, thbs2a, 122861455 [THBS1], 122867644 [THBS2S], 122878156 [THBS2S]) -> the complex of itga3b/122869156 [ITGA3] + itgb1a/122887601 [ITGB1]
  col1a2 group -> the complex of itga3b/122869156 [ITGA3] + itgb1a/122887601 [ITGB1]
  tnca group -> the complex of itga9 + itgb1a/122887601 [ITGB1]
  col1a2 group -> the complex of itga9 + itgb1a/122887601 [ITGB1]
  lamc1 group -> the complex of itga9 + itgb1a/122887601 [ITGB1]
  tnca group -> the complex of itgav + itgb3a/122867200 [ITGB3]
  thbs1b group -> the complex of itgav + itgb3a/122867200 [ITGB3]
  vtna/vtnb -> the complex of itga2b + itgb3a/122867200 [ITGB3]
  fn1b/fn1a -> the complex of itga2b + itgb3a/122867200 [ITGB3]
  vwf -> the complex of itga2b + itgb3a/122867200 [ITGB3]
  thbs1b group -> the complex of itga2b + itgb3a/122867200 [ITGB3]
  thbs1b group -> sdc4/122863449 [SDC4]
  tnca group -> sdc4/122863449 [SDC4]
  lamc1 group -> sv2 group (sv2, sv2ca, sv2ba, sv2a, 122864986 [SV2], 122865752 [SV2])
  fn1b/fn1a -> the complex of itga3b/122869156 [ITGA3] + itgb1a/122887601 [ITGB1]
  fn1b/fn1a -> the complex of itga4 + itgb1a/122887601 [ITGB1]
  col1a2 group -> the complex of itga10 + itgb1a/122887601 [ITGB1]
  col1a2 group -> the complex of itga11a/itga11b + itgb1a/122887601 [ITGB1]
  fn1b/fn1a -> the complex of itgav + itgb1a/122887601 [ITGB1]
  vtna/vtnb -> the complex of itgav + itgb5
  fn1b/fn1a -> the complex of itgb6 + itgav
  thbs1b group -> cd36
  vwf -> the complex of gp9 + gp1bb + 122877911 [GP5]
  fn1b/fn1a -> the complex of itga5/122888504 [ITGA5] + itgb1a/122887601 [ITGB1]
  lamc1 group -> the complex of itga6a/122880881 [ITGA6]/122886328 [ITGA6] + itgb1a/122887601 [ITGB1]
  vtna/vtnb -> the complex of itgav + itgb1a/122887601 [ITGB1]
  tnca group -> the complex of itgb6 + itgav
  col1a2 group -> the complex of itgb8 + itgav
  fn1b/fn1a -> the complex of itgb8 + itgav
  lamc1 group -> the complex of itgb8 + itgav
  lamc1 group -> dag1/122883316 [DAG1]
  agrn -> dag1/122883316 [DAG1]
  hspg2 -> dag1/122883316 [DAG1]
  lamc1 group -> the complex of itga7 + itgb1a/122887601 [ITGB1]
  fn1b/fn1a -> itga4
  vtna/vtnb -> the complex of itgb8 + itgav
  lamc1 group -> the complex of itgb4 + itga6a/122880881 [ITGA6]/122886328 [ITGA6]
  hmmr is linked to Hyaluronic acid via Hyaluronic acid

Genes:
  122861455: thrombospondin-1-like [K16857]
  lama2 (122862938): laminin subunit alpha-2 isoform X1 [K05637]
  thbs1b (122863142): thrombospondin-1 [K16857]
  col2a1b (122863248): collagen, type II, alpha 1b isoform X1 [K19719]
  lama4 (122863273): laminin subunit alpha-4 [K06241]
  122863449: syndecan 4 [K16338]
  itgb8 (122864000): integrin beta-8 [K06591]
  col9a2 (122864026): collagen alpha-2(IX) chain isoform X1 [K08131]
  122864481: tenascin-like isoform X1 [K06252]
  122864504: collagen type IX alpha [K08131]
  col1a2 (122864951): collagen alpha-2(I) chain isoform X1 [K06236]
  122864986: synaptic vesicle glycoprotein 2A-like [K06258]
  thbs4b (122865532): thrombospondin-4-B [K04659]
  itga1 (122865554): integrin alpha-1 isoform X1 [K06480]
  tnca (122865582): tenascin isoform X1 [K06252]
  122865752: synaptic vesicle glycoprotein 2C-like [K06258]
  lamc3 (122866155): laminin subunit gamma-3 [K06247]
  lama1 (122866600): laminin subunit alpha-1 isoform X1 [K05637]
  itgb1a (122866790): integrin beta-1a isoform X1 [K05719]
  col1a1b (122867154): collagen, type I, alpha 1b [K06236]
  122867200: integrin beta-3-like isoform X1 [K06493]
  122867644: thrombospondin-2-like isoform X1 [K04659]
  itgb4 (122867923): integrin beta-4 isoform X1 [K06525]
  itga3b (122868106): integrin alpha-3b isoform X1 [K06482]
  chad (122868221): chondroadherin [K06248]
  col1a1a (122868580): collagen, type I, alpha 1a isoform X1 [K06236]
  itgb3a (122868677): integrin beta-3a [K06493]
  122869156: integrin alpha-3-like isoform X1 [K06482]
  itga2b (122869338): integrin alpha-IIb [K06476]
  sdc4 (122869684): syndecan-4 isoform X1 [K16338]
  col4a6 (122869975): collagen alpha-6(IV) chain isoform X1 [K06237]
  col4a5 (122869976): collagen alpha-5(IV) chain isoform X1 [K06237]
  122870123: nephronectin [K06824]
  frem1a (122870715): LOW QUALITY PROTEIN: FRAS1-related extracellular matrix protein 1a [K23380]
  lamb1b (122871270): laminin subunit beta-1b isoform X1 [K05636]
  cd36 (122871391): platelet glycoprotein 4 [K06259]
  col9a1a (122873178): collagen, type IX, alpha 1a [K08131]
  itga11a (122873374): integrin alpha-11a isoform X1 [K06587]
  npnta (122873447): nephronectin a isoform X1 [K06824]
  itga11b (122874570): integrin alpha-11 isoform X1 [K06587]
  fn1b (122874655): fibronectin 1b isoform X1 [K05717]
  cd44b (122874852): CD44 antigen [K06256]
  reln (122874974): reelin isoform X1 [K06249; EC 3.4.21.-]
  vwf (122875011): von Willebrand factor isoform X1 [K03900]
  lamb1a (122875014): laminin subunit beta-1a isoform X1 [K05636]
  lamb4 (122875310): laminin subunit beta-4 [K06245]
  sv2 (122875336): synaptic vesicle glycoprotein 2C isoform X1 [K06258]
  gp1bb (122875687): platelet glycoprotein Ib beta chain [K06262]
  fras1 (122875761): extracellular matrix protein FRAS1 isoform X1 [K23379]
  tncb (122876284): tenascin isoform X1 [K06252]
  itga2.2 (122876375): integrin alpha-2 [K06481]
  thbs4a (122876415): thrombospondin-4a [K04659]
  sv2ca (122876565): synaptic vesicle glycoprotein 2Ca [K06258]
  itgb6 (122876996): integrin beta-6 [K06589]
  frem1b (122877431): FRAS1-related extracellular matrix protein 1b isoform X1 [K23380]
  122877911: platelet glycoprotein V [K06260]
  122878156: cartilage oligomeric matrix protein [K04659]
  frem2b (122878594): FRAS1-related extracellular matrix protein 2b isoform X1 [K23380]
  col4a3 (122879247): collagen alpha-5(IV) chain [K06237]
  col4a4 (122879249): collagen alpha-4(IV) chain [K06237]
  vtna (122879430): vitronectin a [K06251]
  sv2ba (122879868): synaptic vesicle glycoprotein 2Ba [K06258]
  hmmr (122880878): hyaluronan mediated motility receptor [K06267]
  122880881: integrin alpha-6-like isoform X1 [K06485]
  thbs3a (122881071): thrombospondin-3a [K04659]
  122881113: collagen alpha-6(VI) chain-like isoform X1 [K06238]
  122881114: collagen alpha-6(VI) chain-like [K06238]
  sv2a (122881217): synaptic vesicle glycoprotein 2A [K06258]
  itga10 (122881279): integrin alpha-10 [K06586]
  itga8 (122881323): integrin alpha-8 [K06584]
  tnxba (122881403): tenascin isoform X1 [K06252]
  agrn (122882489): agrin isoform X1 [K06254]
  lama5 (122882608): LOW QUALITY PROTEIN: laminin subunit alpha-5 [K06240]
  col2a1a (122882844): collagen, type II, alpha 1a isoform X1 [K19719]
  lamb2 (122883124): laminin subunit beta-2 isoform X1 [K06243]
  lamb2l (122883160): laminin subunit beta-2 isoform X1 [K06243]
  itga7 (122883212): integrin alpha-7 isoform X1 [K06583]
  122883316: dystroglycan 1 [K06265]
  gp9 (122883574): glycoprotein IX (platelet) [K06263]
  col9a3 (122883591): collagen alpha-3(IX) chain [K08131]
  lamb3 (122883630): laminin subunit beta-3 isoform X1 [K06244]
  itga5 (122883672): integrin alpha-5 [K06484]
  hspg2 (122883689): basement membrane-specific heparan sulfate proteoglycan core protein isoform X1 [K06255]
  itga9 (122883982): integrin alpha-9 [K06585]
  thbs2a (122884583): thrombospondin-2 isoform X1 [K04659]
  col9a1b (122884683): collagen, type IX, alpha 1b [K08131]
  itgav (122885133): integrin alpha-V [K06487]
  col4a2 (122885458): collagen alpha-2(IV) chain isoform X1 [K06237]
  col4a1 (122885459): collagen alpha-1(IV) chain [K06237]
  itgb5 (122885510): integrin beta-5 [K06588]
  itga6a (122885529): integrin alpha-6 isoform X1 [K06485]
  fn1a (122885588): fibronectin 1a [K05717]
  itga4 (122885668): integrin alpha-4 [K06483]
  col6a3 (122885913): LOW QUALITY PROTEIN: uncharacterized protein col6a3 [K06238]
  122886132: collagen alpha-2(VI) chain-like isoform X1 [K06238]
  122886328: integrin alpha-6-like isoform X1 [K06485]
  col6a1 (122886354): collagen alpha-1(VI) chain [K06238]
  tnn (122886630): tenascin-N isoform X1 [K06252]
  122886692: collagen alpha-4(IV) chain-like isoform X1 [K06237]
  122886693: collagen alpha-5(IV) chain-like [K06237]
  col6a2 (122886764): collagen alpha-2(VI) chain isoform X1 [K06238]
  lamc2 (122886829): laminin subunit gamma-2 [K06246]
  lamc1 (122886947): laminin subunit gamma-1 [K05635]
  dag1 (122886970): dystroglycan [K06265]
  tnr (122887084): tenascin-R isoform X1 [K06252]
  122887132: laminin, alpha 3/5 [K06240]
  122887601: integrin beta-1-like isoform X1 [K05719]
  122888504: integrin alpha-5-like isoform X1 [K06484]
  122888524: FRAS1-related extracelluar matrix protein 1/2 [K23380]
  vtnb (122888576): vitronectin b [K06251]

Compounds on the reference map, across all species:
Hyaluronic acid

Related pathways:
  Focal adhesion
